GMP biosynthesis in Mucor ambiguus

Class: Purine metabolism. Proteins placed by automatic annotation (unreviewed entries).

Sub-pathway: GMP from XMP (L-Gln route)
Step 1 of 1: GMP synthase (glutamine-hydrolyzing) (EC 6.3.5.2). Genes: MAM1_0269d08993 (A0A0C9MPS1)
  XMP + L-glutamine + ATP + H2O = GMP + L-glutamate + AMP + diphosphate + 2 H(+) [RHEA:11680]
